Organism: Aureibaculum marinum. Proteins placed by automatic annotation (unreviewed entries).

Sub-pathway: IMP from 5-formamido-1-(5-phospho-D-ribosyl)imidazole-4-carboxamide
Step 1 of 1: IMP cyclohydrolase (EC 3.5.4.10); phosphoribosylaminoimidazolecarboxamide formyltransferase (EC 2.1.2.3). Genes: purH (EGM88_03535, A0A3N4NZH7)
  IMP + H2O = 5-formamido-1-(5-phospho-D-ribosyl)imidazole-4-carboxamide [RHEA:18445]
  (6R)-10-formyltetrahydrofolate + 5-amino-1-(5-phospho-beta-D-ribosyl)imidazole-4-carboxamide = 5-formamido-1-(5-phospho-D-ribosyl)imidazole-4-carboxamide + (6S)-5,6,7,8-tetrahydrofolate [RHEA:22192]

Sub-pathway: N(1)-(5-phospho-D-ribosyl)glycinamide from 5-phospho-alpha-D-ribose 1-diphosphate
Step 2 of 2: phosphoribosylamine--glycine ligase (EC 6.3.4.13). Genes: purD (EGM88_08480, A0A3N4NPJ8)
  5-phospho-beta-D-ribosylamine + glycine + ATP = N(1)-(5-phospho-beta-D-ribosyl)glycinamide + ADP + phosphate + H(+) [RHEA:17453]

Sub-pathway: N(2)-formyl-N(1)-(5-phospho-D-ribosyl)glycinamide from N(1)-(5-phospho-D-ribosyl)glycinamide (10-formyl THF route)
Step 1 of 1: phosphoribosylglycinamide formyltransferase 1 (EC 2.1.2.2). Genes: purN (EGM88_14940, A0A3N4N535)
  N(1)-(5-phospho-beta-D-ribosyl)glycinamide + (6R)-10-formyltetrahydrofolate = N(2)-formyl-N(1)-(5-phospho-beta-D-ribosyl)glycinamide + (6S)-5,6,7,8-tetrahydrofolate + H(+) [RHEA:15053]

Sub-pathway: 5-amino-1-(5-phospho-D-ribosyl)imidazole from N(2)-formyl-N(1)-(5-phospho-D-ribosyl)glycinamide
Step 1 of 2: phosphoribosylformylglycinamidine synthase (EC 6.3.5.3). Genes: purL (EGM88_00080, A0A3N4NXH7)
  N(2)-formyl-N(1)-(5-phospho-beta-D-ribosyl)glycinamide + L-glutamine + ATP + H2O = 2-formamido-N(1)-(5-O-phospho-beta-D-ribosyl)acetamidine + L-glutamate + ADP + phosphate + H(+) [RHEA:17129]
Step 2 of 2: phosphoribosylformylglycinamidine cyclo-ligase (EC 6.3.3.1). Genes: EGM88_13055 (A0A3N4NDJ0)
  2-formamido-N(1)-(5-O-phospho-beta-D-ribosyl)acetamidine + ATP = 5-amino-1-(5-phospho-beta-D-ribosyl)imidazole + ADP + phosphate + H(+) [RHEA:23032]

Sub-pathway: 5-amino-1-(5-phospho-D-ribosyl)imidazole-4-carboxylate from 5-amino-1-(5-phospho-D-ribosyl)imidazole (N5-CAIR route)
Step 1 of 2: 5-(carboxyamino)imidazole ribonucleotide synthase (EC 6.3.4.18). Genes: purK (EGM88_11175, A0A3N4NV20)
  5-amino-1-(5-phospho-beta-D-ribosyl)imidazole + hydrogencarbonate + ATP = 5-carboxyamino-1-(5-phospho-D-ribosyl)imidazole + ADP + phosphate + 2 H(+) [RHEA:19317]
Step 2 of 2: 5-(carboxyamino)imidazole ribonucleotide mutase (EC 5.4.99.18). Genes: purE (EGM88_02835, A0A3N4NWI8)
  5-carboxyamino-1-(5-phospho-D-ribosyl)imidazole + H(+) = 5-amino-1-(5-phospho-D-ribosyl)imidazole-4-carboxylate [RHEA:13193]

Sub-pathway: 5-amino-1-(5-phospho-D-ribosyl)imidazole-4-carboxamide from 5-amino-1-(5-phospho-D-ribosyl)imidazole-4-carboxylate
Step 1 of 2: phosphoribosylaminoimidazolesuccinocarboxamide synthase (EC 6.3.2.6). Genes: purC (EGM88_12430, A0A3N4P4Q3)
  5-amino-1-(5-phospho-D-ribosyl)imidazole-4-carboxylate + L-aspartate + ATP = (2S)-2-[5-amino-1-(5-phospho-beta-D-ribosyl)imidazole-4-carboxamido]succinate + ADP + phosphate + 2 H(+) [RHEA:22628]
Step 2 of 2: adenylosuccinate lyase (EC 4.3.2.2). Genes: EGM88_00550 (A0A3N4NWX1)
  N(6)-(1,2-dicarboxyethyl)-AMP = fumarate + AMP [RHEA:16853]
  (2S)-2-[5-amino-1-(5-phospho-beta-D-ribosyl)imidazole-4-carboxamido]succinate = 5-amino-1-(5-phospho-beta-D-ribosyl)imidazole-4-carboxamide + fumarate [RHEA:23920]

Sub-pathway: formate from 10-formyl-5,6,7,8-tetrahydrofolate
Step 1 of 1: formyltetrahydrofolate deformylase (EC 3.5.1.10). Genes: purU (EGM88_03240, A0A3N4NUX9)
  (6R)-10-formyltetrahydrofolate + H2O = (6S)-5,6,7,8-tetrahydrofolate + formate + H(+) [RHEA:19833]

Pathway: IMP biosynthesis via de novo pathway (purine metabolism) in Aureibaculum marinum.
